DNA damage response > nucleotide excision repair (NER) > transcription-coupled nucleotide excision repair (TC-NER) > deubiquitinase (UBP12-13)
Triticum aestivum, MapMan bin assignment (PLAZA 5.0)

Identifier: 14.6.2.3
Parent bin: DNA damage response > nucleotide excision repair (NER) > transcription-coupled nucleotide excision repair (TC-NER)

Genes assigned to this bin (11):
LOC123044942 LOC123052820 LOC123062197 LOC123070930 LOC123079317 LOC123086106 LOC123097455 LOC123102741 LOC123110922 LOC123120015 LOC123188688
